# Coenzyme metabolism > pyridoxalphosphate biosynthesis > salvage biosynthetic pathway > pyridoxal kinase (SNO1/SOS4)

Organism: Digitaria exilis
Source: MapMan bin assignment (PLAZA 5.0)

Genes assigned to this bin (1):
- Dexi3B01G0036300

Identifier: 7.7.2.1
Parent bin: Coenzyme metabolism > pyridoxalphosphate biosynthesis > salvage biosynthetic pathway
